MapMan bin: Plant reproduction > flowering
Species: Solanum lycopersicum
Database: MapMan bin assignment (MapMan store resource 539)
Identifier: 28.1
Parent bin: Plant reproduction
Child terms with annotated genes: Plant reproduction > flowering > photoperiod pathway (10); Plant reproduction > flowering > autonomous floral-promotion pathway (10); Plant reproduction > flowering > flowering modulation (31); Plant reproduction > flowering > floral meristem identity control (21)

Plant reproduction > flowering > photoperiod pathway (10):
BHLH95 CO1 CO3 LOC100191137 LOC101246034 LOC101254368 LOC101263275 LOC101265165 Solyc02g089500 Solyc08g006530

Plant reproduction > flowering > autonomous floral-promotion pathway (10):
- LOC101263627 (flowering time control protein FCA)
- LOC101267262 (flowering time control protein FCA)
- LOC101267299 (WD-40 repeat-containing protein MSI4)
- LOC101267859 (protein FLOWERING LOCUS D)
- Solyc01g097010
- Solyc06g084000
- Solyc08g067040
- Solyc09g066120
- Solyc09g074690
- Solyc09g074730

Plant reproduction > flowering > flowering modulation (31):
LOC101243675 LOC101245336 LOC101249977 LOC101250713 LOC101252640 LOC101253870 LOC101255369 LOC101259016 LOC101261830 LOC101262047 SFT Solyc01g009560 Solyc01g009580 Solyc02g061990 Solyc03g006350 Solyc03g117910 Solyc03g117930 Solyc04g064770 Solyc04g064800 Solyc09g055700 Solyc11g008650 Solyc12g040210 Solyc12g040240 Solyc12g040250 Solyc12g040270
Solyc12g040280 Solyc12g040300 Solyc12g040340 SP SP9D SPGB

Plant reproduction > flowering > floral meristem identity control (21):
- AGL6 (AGAMOUS-like MADS-box protein AGL6)
- CMB1 (MADS-box protein CMB1)
- DEF (floral homeotic protein DEFICIENS)
- DOT (DOUBLE TOP)
- FUL1 (agamous-like MADS-box protein AGL8 homolog)
- FUL2 (transcription factor FRUITFULL)
- J (MADS-box protein JOINTLESS)
- LOC101258753 (transcription factor MYB17-like)
- LOC101263981 (MADS-box protein CMB1-like)
- LOC101264462 (transcription factor MYB17-like)
- LOC101264967 (putative homeobox-leucine zipper protein ATHB-51)
- LOC543885 (MADS-box protein 5)
- MADS-MC (MADS-box transcription factor MADS-MC)
- MADS1 (MADS-box protein 1)
- MBP10 (MADS-box protein MBP10)
- MBP20 (MADS-box protein MBP20)
- Solyc05g012020
- Solyc08g067230
- TDR6 (TDR6 transcription factor)
- TM29 (developmental protein SEPALLATA 1-like)
- TPI (floral homeotic protein PISTILLATA-like)
